Organism: Homo sapiens

Components:
EIF5B (Eukaryotic translation initiation factor 5B, UniProt O60841)
CCDC124 (Coiled-coil domain-containing protein 124, UniProt Q96CT7)

hu.MAP: huMAP3_00588.1
Evidence: machine learning method evidence used in automatic assertion (ECO:0008004)

Complex: Predicted complex CCDC124-EIF5B
Complex Portal accession: CPX-23023